Organism: Quercus lobata
Source: MapMan bin assignment (PLAZA 5.0)

Genes assigned to this bin (1):
- CHR5 (chromatin remodeling 5)

MapMan bin: Chromatin organisation > nucleosome remodeling > CHD chromatin remodeling activities > CHD1-type chromatin remodeling factor (CHR5)
Identifier: 12.4.7.1
Parent bin: Chromatin organisation > nucleosome remodeling > CHD chromatin remodeling activities
